One subsystem of EMBL GEMs Nocardiopsis dassonvillei subsp dassonvillei DSM 43111, a genome-scale metabolic model of Nocardiopsis dassonvillei subsp dassonvillei DSM 43111: 99 reactions and 90 genes.
The model file names no subsystems; reactions are grouped by the subsystem or pathway that their identifiers have in BiGG, VMH, KEGG or MetaCyc, so a group may be only a fragment of its pathway.

1. 2 Phosphoglycolate transport inout via proton symport
   H+ [extracellular space] + 2-Phosphoglycolate [extracellular space] <-> 2-Phosphoglycolate [cytosol] + H+ [cytosol]

2. 5 Methylthio D ribose transport inout via proton symport
   5-Methylthio-D-ribose [extracellular space] + H+ [extracellular space] <-> 5-Methylthio-D-ribose [cytosol] + H+ [cytosol]

3. L arabinitol transport via passive diffusion
   L Arabinitol [extracellular space] <-> L Arabinitol [cytosol]

4. N-Acetyl-D-glucosamine transport via PEP:Pyr PTS
   Phosphoenolpyruvate [cytosol] + N-Acetyl-D-glucosamine [extracellular space] -> N-Acetyl-D-glucosamine 6-phosphate [cytosol] + Pyruvate [cytosol]

5. ACYSBMNt
   Acetyl-cystine-bimane [cytosol] <-> Acetyl-cystine-bimane [extracellular space]

6. L-arabinose transport via ABC system, EC 3.6.3.17
   ATP [cytosol] + H2O [cytosol] + L-Arabinose [extracellular space] -> ADP [cytosol] + L-Arabinose [cytosol] + H+ [cytosol] + Phosphate [cytosol]
   Genes: ACSUPP_RS04155 [WP_013151806_1] and ACSUPP_RS02370 [WP_013152133_1] and ACSUPP_RS24015 [WP_013153394_1]

7. L-arabinose transport via proton symport
   L-Arabinose [extracellular space] + H+ [extracellular space] <-> L-Arabinose [cytosol] + H+ [cytosol]
   Genes: WP_013154230.1

8. L asparagine reversible transport via proton symport
   L-Asparagine [extracellular space] + H+ [extracellular space] <-> L-Asparagine [cytosol] + H+ [cytosol]

9. L aspartate reversible transport via proton symport
   L-Aspartate [extracellular space] + H+ [extracellular space] <-> L-Aspartate [cytosol] + H+ [cytosol]
   Genes: ACSUPP_RS16285 [WP_013154949_1]

10. Beta Alanine transport in via proton symport
   Beta-Alanine [extracellular space] + H+ [extracellular space] -> Beta-Alanine [cytosol] + H+ [cytosol]
   Genes: ACSUPP_RS24860 [WP_019607156_1]

11. BMNt
   Bimane [cytosol] <-> Bimane [extracellular space]

12. Cadmium transport out via ABC system, EC 3.6.3.46
   ATP [cytosol] + Cadmium [cytosol] + H2O [cytosol] -> ADP [cytosol] + H+ [cytosol] + Phosphate [cytosol] + Cadmium [extracellular space]
   Genes: ACSUPP_RS26840 [WP_013152827_1]

13. Cadminum transport out via antiport
   Cadmium [cytosol] + H+ [extracellular space] + Potassium [extracellular space] -> H+ [cytosol] + Potassium [cytosol] + Cadmium [extracellular space]
   Genes: ACSUPP_RS05340 [WP_013151579_1]

14. Choline transport via ABC system
   ATP [cytosol] + H2O [cytosol] + Choline [extracellular space] -> ADP [cytosol] + Choline [cytosol] + H+ [cytosol] + Phosphate [cytosol]
   Genes: ACSUPP_RS05930 [WP_013151452_1] and ACSUPP_RS05925 [WP_013151453_1] and ACSUPP_RS05920 [WP_013151454_1] and ACSUPP_RS05915 [WP_013151455_1]

15. Citrate transport in via Mg complex
   Citrate [extracellular space] + H+ [extracellular space] + Magnesium [extracellular space] -> Citrate [cytosol] + H+ [cytosol] + Magnesium [cytosol]
   Genes: ACSUPP_RS17690 [WP_013154670_1]

16. Citrate transport in via Mn complex
   Citrate [extracellular space] + H+ [extracellular space] + Mn2+ [extracellular space] -> Citrate [cytosol] + H+ [cytosol] + Mn2+ [cytosol]
   Genes: ACSUPP_RS17690 [WP_013154670_1]

17. Citrate transport in via Ni complex
   Citrate [extracellular space] + H+ [extracellular space] + Nickel [extracellular space] -> Citrate [cytosol] + H+ [cytosol] + Nickel [cytosol]
   Genes: ACSUPP_RS17690 [WP_013154670_1]

18. Citrate transport in via Ca complex
   Calcium [extracellular space] + Citrate [extracellular space] + H+ [extracellular space] -> Calcium [cytosol] + Citrate [cytosol] + H+ [cytosol]
   Genes: ACSUPP_RS17690 [WP_013154670_1]

19. L-carnitine transport via ABC system
   ATP [cytosol] + H2O [cytosol] + L-Carnitine [extracellular space] -> ADP [cytosol] + L-Carnitine [cytosol] + H+ [cytosol] + Phosphate [cytosol]
   Genes: ACSUPP_RS05930 [WP_013151452_1] and ACSUPP_RS05925 [WP_013151453_1] and ACSUPP_RS05920 [WP_013151454_1] and ACSUPP_RS05915 [WP_013151455_1]

20. Diacetyl transport out via proton antiport
   H+ [extracellular space] + Diacetyl [cytosol] -> H+ [cytosol] + Diacetyl [extracellular space]

21. D-alanine transport via proton symport
   D-Alanine [extracellular space] + H+ [extracellular space] <-> D-Alanine [cytosol] + H+ [cytosol]
   Genes: ACSUPP_RS04895 [WP_013151640_1] or ACSUPP_RS21965 [WP_013153816_1] or ACSUPP_RS09780 [WP_013156499_1]

22. Dextrin transport in via proton symport
   H+ [extracellular space] + Dextrin [extracellular space] -> H+ [cytosol] + Dextrin [cytosol]

23. D-serine transport via proton symport
   H+ [extracellular space] + D-Serine [extracellular space] <-> H+ [cytosol] + D-Serine [cytosol]
   Genes: ACSUPP_RS04895 [WP_013151640_1]

24. 1-deoxy-d-xyluose transport
   1-deoxy-D-xylulose [extracellular space] <-> 1-deoxy-D-xylulose [periplasm]
   Genes: ACSUPP_RS04625 [WP_013151712_1]

25. Iron (II) transport via ABC system
   ATP [cytosol] + H2O [cytosol] + Fe2+ [extracellular space] -> ADP [cytosol] + Fe2+ [cytosol] + H+ [cytosol] + Phosphate [cytosol]
   Genes: WP_013152085.1 and WP_013152086.1

26. Iron (III) transport via ABC system, EC 3.6.3.30
   ATP [cytosol] + H2O [cytosol] + Fe3+ [extracellular space] -> ADP [cytosol] + Fe3+ [cytosol] + H+ [cytosol] + Phosphate [cytosol]
   Genes: WP_013152085.1 and WP_013152086.1

27. D-fructose transport in via proton symport (periplasm)
   D-Fructose [periplasm] + H+ [periplasm] -> D-Fructose [cytosol] + H+ [cytosol]
   Genes: ACSUPP_RS25255 [WP_013153141_1]

28. D-galactose transport via ABC system, EC 3.6.3.17
   ATP [cytosol] + H2O [cytosol] + D-Galactose [extracellular space] -> ADP [cytosol] + D-Galactose [cytosol] + H+ [cytosol] + Phosphate [cytosol]
   Genes: WP_013151745.1 and WP_013151746.1 and ACSUPP_RS08500 [WP_013156060_1]

29. D galactose transport in via proton symport
   D-Galactose [extracellular space] + H+ [extracellular space] -> D-Galactose [cytosol] + H+ [cytosol]
   Genes: WP_013154230.1

30. Galactitol transport via PEP:Pyr PTS
   Phosphoenolpyruvate [cytosol] + Galactitol [extracellular space] -> Galactitol 1-phosphate [cytosol] + Pyruvate [cytosol]

31. D-galacturonate transport via proton symport, reversible
   D-Galacturonate [extracellular space] + H+ [extracellular space] <-> D-Galacturonate [cytosol] + H+ [cytosol]
   Genes: ACSUPP_RS10135 [WP_041553459_1]

32. D-glucose transport via ABC system, EC 3.6.3.17
   ATP [cytosol] + H2O [cytosol] + D-Glucose [extracellular space] -> ADP [cytosol] + D-Glucose [cytosol] + H+ [cytosol] + Phosphate [cytosol]
   Genes: (WP_013151745.1 and WP_013151746.1 and ACSUPP_RS08500 [WP_013156060_1]) or (ACSUPP_RS00290 [WP_013152568_1] and ACSUPP_RS19170 [WP_013154366_1] and ACSUPP_RS19165 [WP_019609619_1])

33. D gluconate transport via proton symport
   H+ [extracellular space] + D Gluconate [extracellular space] -> H+ [cytosol] + D Gluconate [cytosol]
   Genes: ACSUPP_RS17800 [WP_013154648_1]

34. D-gluconate transport via proton symport, reversible
   D-Gluconate [extracellular space] + H+ [extracellular space] <-> D-Gluconate [cytosol] + H+ [cytosol]
   Genes: ACSUPP_RS23545 [WP_013153482_1] or ACSUPP_RS17800 [WP_013154648_1]

35. D-glucuronate transport via proton symport, reversible
   D-Glucuronate [extracellular space] + H+ [extracellular space] <-> D-Glucuronate [cytosol] + H+ [cytosol]
   Genes: ACSUPP_RS10135 [WP_041553459_1]

36. L-glutamine transport via ABC system, EC 3.6.3.21
   ATP [cytosol] + H2O [cytosol] + L-Glutamine [extracellular space] -> ADP [cytosol] + L-Glutamine [cytosol] + H+ [cytosol] + Phosphate [cytosol]
   Genes: WP_013151721.1 and ACSUPP_RS04575 [WP_013151722_1] and ACSUPP_RS14015 [WP_013155396_1] and WP_019606872.1

37. L-glutamate transport via ABC system, EC 3.6.3.21
   ATP [cytosol] + H2O [cytosol] + L-Glutamate [extracellular space] -> ADP [cytosol] + L-Glutamate [cytosol] + H+ [cytosol] + Phosphate [cytosol]
   Genes: ehuC [WP_013156203_1] and WP_086000760.1

38. L glutamate transport via proton symport  reversible
   L-Glutamate [extracellular space] + H+ [extracellular space] <-> L-Glutamate [cytosol] + H+ [cytosol]
   Genes: ACSUPP_RS16285 [WP_013154949_1]

39. Glucan transport via ATP transporter
   ATP [cytosol] + H2O [cytosol] + Beta-1,3/1,4-glucan (Barley, n=6, Glc beta1->3,4 Glc) [extracellular space] -> ADP [cytosol] + H+ [cytosol] + Phosphate [cytosol] + Beta-1,3/1,4-glucan (Barley, n=6, Glc beta1->3,4 Glc) [cytosol]

40. Glucan transport via ATP transporter
   ATP [cytosol] + H2O [cytosol] + Beta-1,3/1,4-glucan (Barley, n=4, Glc beta1->3,4 Glc) [extracellular space] -> ADP [cytosol] + H+ [cytosol] + Phosphate [cytosol] + Beta-1,3/1,4-glucan (Barley, n=4, Glc beta1->3,4 Glc) [cytosol]

41. Na+/glutamate symport
   L-Glutamate [extracellular space] + Sodium [extracellular space] -> L-Glutamate [cytosol] + Sodium [cytosol]
   Genes: ACSUPP_RS16285 [WP_013154949_1]

42. Glycine betaine transport via ABC system
   ATP [cytosol] + H2O [cytosol] + Glycine betaine [extracellular space] -> ADP [cytosol] + Glycine betaine [cytosol] + H+ [cytosol] + Phosphate [cytosol]
   Genes: (ACSUPP_RS13425 [WP_013155532_1] and ACSUPP_RS13420 [WP_013155533_1] and ACSUPP_RS13415 [WP_041552940_1]) or (ACSUPP_RS05930 [WP_013151452_1] and ACSUPP_RS05925 [WP_013151453_1] and ACSUPP_RS05920 [WP_013151454_1] and ACSUPP_RS05915 [WP_013151455_1])

43. Glycine betaine transport via proton symport, reversible
   Glycine betaine [extracellular space] + H+ [extracellular space] <-> Glycine betaine [cytosol] + H+ [cytosol]
   Genes: WP_013153494.1 or WP_013154584.1

44. Glycogen transport in
   Glycogen [extracellular space] -> Glycogen [cytosol]

45. Glycerol transport via uniport (facilitated diffusion)
   Glycerol [extracellular space] -> Glycerol [cytosol]
   Genes: ACSUPP_RS17760 [WP_013154656_1]

46. Hexadecanoate transport via proton symport
   H+ [periplasm] + Hexadecanoate (n-C16:0) [periplasm] -> H+ [cytosol] + Hexadecanoate (n-C16:0) [cytosol]
   Genes: ACSUPP_RS05690 [WP_026337862_1]

47. Hexanesulfonate transport via ABC system
   ATP [cytosol] + H2O [cytosol] + Hexanesulfonate [extracellular space] -> ADP [cytosol] + H+ [cytosol] + Phosphate [cytosol] + Hexanesulfonate [cytosol]

48. Mercury transport
   Hg2+ [extracellular space] <-> Hg2+ [cytosol]
   Genes: ACSUPP_RS13905 [WP_013155418_1]

49. Isocitrate transport in via Mg complex
   H+ [extracellular space] + Magnesium [extracellular space] + Isocitrate [extracellular space] -> H+ [cytosol] + Isocitrate [cytosol] + Magnesium [cytosol]
   Genes: ACSUPP_RS17690 [WP_013154670_1]

50. Inositol transport in via proton symport
   H+ [extracellular space] + Myo-Inositol [extracellular space] <-> H+ [cytosol] + Myo-Inositol [cytosol]

51. Potassium ABC transporter, EC 3.6.3.12
   ATP [cytosol] + H2O [cytosol] + Potassium [extracellular space] -> ADP [cytosol] + H+ [cytosol] + Potassium [cytosol] + Phosphate [cytosol]
   Genes: WP_013152547.1 and kdpB [WP_013152548_1] and WP_013152549.1

52. Lactose transport via ABC system (import)
   ATP [cytosol] + H2O [cytosol] + Lactose [extracellular space] -> ADP [cytosol] + H+ [cytosol] + Lactose [cytosol] + Phosphate [cytosol]
   Genes: WP_013151613.1 and ACSUPP_RS25630 [WP_013153068_1] and ACSUPP_RS25625 [WP_013153069_1]

53. L leucine reversible transport via proton symport
   H+ [extracellular space] + L-Leucine [extracellular space] <-> H+ [cytosol] + L-Leucine [cytosol]

54. L LACt3
   L-Lactate [cytosol] + H+ [extracellular space] -> H+ [cytosol] + L-Lactate [extracellular space]
   Genes: WP_013152761.1

55. Laminoribiose transport via ABC-transporter
   ATP [cytosol] + H2O [cytosol] + Laminaribiose [extracellular space] -> ADP [cytosol] + H+ [cytosol] + Phosphate [cytosol] + Laminaribiose [cytosol]
   Genes: WP_013151745.1 and WP_013151746.1 and ACSUPP_RS08500 [WP_013156060_1]

56. L lysine transport out via proton antiport reversible
   L-Lysine [cytosol] + H+ [extracellular space] -> H+ [cytosol] + L-Lysine [extracellular space]
   Genes: ACSUPP_RS17325 [WP_013154741_1]

57. Maltose transport via ABC system, EC 3.6.3.19
   ATP [cytosol] + H2O [cytosol] + Maltose [extracellular space] -> ADP [cytosol] + H+ [cytosol] + Maltose [cytosol] + Phosphate [cytosol]
   Genes: (WP_013151745.1 and WP_013151746.1 and ACSUPP_RS08500 [WP_013156060_1]) or (ACSUPP_RS00290 [WP_013152568_1] and ACSUPP_RS19170 [WP_013154366_1] and ACSUPP_RS19165 [WP_019609619_1])

58. MALTHPabc
   ATP [cytosol] + H2O [cytosol] + Maltoheptaose [extracellular space] -> ADP [cytosol] + H+ [cytosol] + Maltoheptaose [cytosol] + Phosphate [cytosol]
   Genes: ACSUPP_RS00290 [WP_013152568_1] and ACSUPP_RS19170 [WP_013154366_1] and ACSUPP_RS19165 [WP_019609619_1]

59. Malate transport via diffusion (periplasm to cytosol)
   H+ [periplasm] + L-Malate [periplasm] <-> H+ [cytosol] + L-Malate [cytosol]

60. Maltotriose transport via ABC system, EC 3.6.3
   ATP [cytosol] + H2O [cytosol] + Maltotriose [extracellular space] -> ADP [cytosol] + H+ [cytosol] + Maltotriose [cytosol] + Phosphate [cytosol]
   Genes: WP_013151745.1 and WP_013151746.1 and ACSUPP_RS08500 [WP_013156060_1]

61. Mannobiose transport via ABC transporter
   ATP [cytosol] + H2O [cytosol] + Mannobiose (beta-1,4) [extracellular space] -> ADP [cytosol] + H+ [cytosol] + Phosphate [cytosol] + Mannobiose (beta-1,4) [cytosol]
   Genes: WP_013151541.1 and ACSUPP_RS17745 [WP_013154659_1] and ACSUPP_RS17740 [WP_013154660_1] and ACSUPP_RS17735 [WP_013154661_1] and ACSUPP_RS17730 [WP_013154662_1]

62. Mannotetraose transport via ABC transporter
   ATP [cytosol] + H2O [cytosol] + Mannotetraose [extracellular space] -> ADP [cytosol] + H+ [cytosol] + Phosphate [cytosol] + Mannotetraose [cytosol]

63. Melibiose transport via ABC system (import)
   ATP [cytosol] + H2O [cytosol] + Melibiose [extracellular space] -> ADP [cytosol] + H+ [cytosol] + Melibiose [cytosol] + Phosphate [cytosol]
   Genes: WP_013151745.1 and WP_013151746.1 and ACSUPP_RS08500 [WP_013156060_1]

64. L-methionine transport via ABC system
   ATP [cytosol] + H2O [cytosol] + L-Methionine [extracellular space] -> ADP [cytosol] + H+ [cytosol] + L-Methionine [cytosol] + Phosphate [cytosol]
   Genes: (ACSUPP_RS03880 [WP_013151857_1] and WP_013151858.1 and ACSUPP_RS03885 [WP_041552331_1]) or (ACSUPP_RS03880 [WP_013151857_1] and ACSUPP_RS01005 [WP_013152429_1] and ACSUPP_RS03885 [WP_041552331_1])

65. Magnesium transport in/out via permease (no H+)
   Magnesium [extracellular space] -> Magnesium [cytosol]
   Genes: corA [WP_013153032_1] or mgtE [WP_013154418_1]

66. Manganese transport via ABC system, EC 3.6.3.35
   ATP [cytosol] + H2O [cytosol] + Mn2+ [extracellular space] -> ADP [cytosol] + H+ [cytosol] + Mn2+ [cytosol] + Phosphate [cytosol]
   Genes: ACSUPP_RS04250 [WP_013151787_1] and ACSUPP_RS04245 [WP_013151788_1]

67. Manganese transport in via proton symport
   H+ [extracellular space] + Mn2+ [extracellular space] -> H+ [cytosol] + Mn2+ [cytosol]
   Genes: WP_013153597.1

68. Sodium proton antiporter (H:NA is 2)
   Sodium [cytosol] + 2 H+ [extracellular space] -> 2 H+ [cytosol] + Sodium [extracellular space]
   Genes: WP_013155505.1

69. Nitrate transport in via nitrite antiport
   Nitrite [cytosol] + Nitrate [extracellular space] -> Nitrate [cytosol] + Nitrite [extracellular space]
   Genes: WP_013155426.1

70. O-antigen unit (O5) translocase
   H+ [periplasm] + Undecaprenyl diphosphate galactose-rhamnose-mannose-abequose-acetyl [cytosol] -> H+ [cytosol] + Undecaprenyl diphosphate galactose-rhamnose-mannose-abequose-acetyl [periplasm]

71. O-antigen unit (O5) translocase
   Undecaprenyl diphosphate galactose-rhamnose-mannose-abequose-acetyl [periplasm] -> Undecaprenyl diphosphate galactose-rhamnose-mannose-abequose-acetyl [extracellular space]

72. Pdima translocase
   Phthiocerol dimycocerosate A (Mtb) [cytosol] -> Phthiocerol dimycocerosate A (Mtb) [extracellular space]

73. Phosphate transport via ABC system, EC 3.6.3.27
   ATP [cytosol] + H2O [cytosol] + Phosphate [extracellular space] -> ADP [cytosol] + H+ [cytosol] + 2 Phosphate [cytosol]
   Genes: pstB [WP_013155377_1] or pstB [WP_013156377_1]

74. L-proline transport via ABC system
   ATP [cytosol] + H2O [cytosol] + L-Proline [extracellular space] -> ADP [cytosol] + H+ [cytosol] + Phosphate [cytosol] + L-Proline [cytosol]
   Genes: (ACSUPP_RS13425 [WP_013155532_1] and ACSUPP_RS13420 [WP_013155533_1] and ACSUPP_RS13415 [WP_041552940_1]) or (ACSUPP_RS05930 [WP_013151452_1] and ACSUPP_RS05925 [WP_013151453_1] and ACSUPP_RS05920 [WP_013151454_1] and ACSUPP_RS05915 [WP_013151455_1])

75. D-ribose transport via ABC system, EC 3.6.3.17
   ATP [cytosol] + H2O [cytosol] + D-Ribose [extracellular space] -> ADP [cytosol] + H+ [cytosol] + Phosphate [cytosol] + D-Ribose [cytosol]
   Genes: ACSUPP_RS00290 [WP_013152568_1] and ACSUPP_RS19170 [WP_013154366_1] and ACSUPP_RS19165 [WP_019609619_1]

76. L-rhamnose transport (ATP-dependent)
   ATP [cytosol] + H2O [cytosol] + L-Rhamnose [extracellular space] -> ADP [cytosol] + H+ [cytosol] + Phosphate [cytosol] + L-Rhamnose [cytosol]
   Genes: ACSUPP_RS11080 [WP_013156243_1] and WP_013156245.1 and ACSUPP_RS11065 [WP_013156246_1] and WP_041553515.1 and WP_049800397.1

77. L-serine transport via ABC system (periplasm)
   ATP [cytosol] + H2O [cytosol] + L-Serine [periplasm] -> ADP [cytosol] + H+ [cytosol] + Phosphate [cytosol] + L-Serine [cytosol]
   Genes: ACSUPP_RS03010 [WP_013152008_1] and ACSUPP_RS20175 [WP_013154171_1] and ACSUPP_RS20165 [WP_013154172_1] and WP_049800334.1 and WP_081461743.1

78. SKMt2
   H+ [extracellular space] + Shikimate [extracellular space] <-> H+ [cytosol] + Shikimate [cytosol]
   Genes: WP_041552708.1

79. Sulfate transport in via proton symport
   H+ [extracellular space] + Sulfate [extracellular space] -> H+ [cytosol] + Sulfate [cytosol]
   Genes: WP_041552832.1

80. Sulfur diffusion
   Sulfur [extracellular space] <-> Sulfur [cytosol]
   Genes: none (spontaneous)

81. Tartrate/succinate antiporter
   Succinate [cytosol] + L-tartrate [extracellular space] <-> L-tartrate [cytosol] + Succinate [extracellular space]

82. Taurine transport via ABC system, EC 3.6.3.36
   ATP [cytosol] + H2O [cytosol] + Taurine [extracellular space] -> ADP [cytosol] + H+ [cytosol] + Phosphate [cytosol] + Taurine [cytosol]

83. L threonine reversible transport via proton symport
   H+ [extracellular space] + L-Threonine [extracellular space] <-> H+ [cytosol] + L-Threonine [cytosol]
   Genes: ACSUPP_RS00560 [WP_041553093_1]

84. Trehalose  transport via ABC system
   ATP [cytosol] + H2O [cytosol] + Trehalose [extracellular space] -> ADP [cytosol] + H+ [cytosol] + Phosphate [cytosol] + Trehalose [cytosol]
   Genes: ACSUPP_RS00290 [WP_013152568_1] and ACSUPP_RS19170 [WP_013154366_1] and ACSUPP_RS19165 [WP_019609619_1]

85. Uracil transport in via proton symport
   H+ [extracellular space] + Uracil [extracellular space] -> H+ [cytosol] + Uracil [cytosol]
   Genes: ACSUPP_RS08010 [WP_013156155_1]

86. Urate permease
   H+ [extracellular space] + Urate [extracellular space] <-> H+ [cytosol] + Urate [cytosol]
   Genes: ACSUPP_RS04340 [WP_013151769_1]

87. Xanthine transport in via proton symport
   H+ [extracellular space] + Xanthine [extracellular space] -> H+ [cytosol] + Xanthine [cytosol]
   Genes: ACSUPP_RS04340 [WP_013151769_1]

88. Xylotriose ABC transport
   ATP [cytosol] + H2O [cytosol] + Xylotriose [extracellular space] -> ADP [cytosol] + H+ [cytosol] + Phosphate [cytosol] + Xylotriose [cytosol]

89. D-xylose transport via ABC system
   ATP [cytosol] + H2O [cytosol] + D-Xylose [extracellular space] -> ADP [cytosol] + H+ [cytosol] + Phosphate [cytosol] + D-Xylose [cytosol]
   Genes: (chvE [WP_013151808_1] and mmsB [WP_013151810_1] and ACSUPP_RS04140 [WP_086000751_1]) or (ACSUPP_RS00290 [WP_013152568_1] and ACSUPP_RS19170 [WP_013154366_1] and ACSUPP_RS19165 [WP_019609619_1]) or (ACSUPP_RS11080 [WP_013156243_1] and WP_013156245.1 and ACSUPP_RS11065 [WP_013156246_1] and WP_041553515.1 and WP_049800397.1)

90. Oligo-xylan ABC transport
   ATP [cytosol] + H2O [cytosol] + Xylan (4 backbone units, 1 glcur side chain) [extracellular space] -> ADP [cytosol] + H+ [cytosol] + Phosphate [cytosol] + Xylan (4 backbone units, 1 glcur side chain) [cytosol]
   Genes: ACSUPP_RS11080 [WP_013156243_1] and WP_013156245.1 and ACSUPP_RS11065 [WP_013156246_1] and WP_041553515.1 and WP_049800397.1

91. Xylobiose ABC transport
   ATP [cytosol] + H2O [cytosol] + Xylobiose [extracellular space] -> ADP [cytosol] + H+ [cytosol] + Phosphate [cytosol] + Xylobiose [cytosol]

92. D-xylose transport in via proton symport
   H+ [extracellular space] + D-Xylose [extracellular space] -> H+ [cytosol] + D-Xylose [cytosol]
   Genes: WP_013154230.1

93. Citrate transport in via Co complex
   Citrate [extracellular space] + Co2+ [extracellular space] + H+ [extracellular space] -> Citrate [cytosol] + Co2+ [cytosol] + H+ [cytosol]
   Genes: ACSUPP_RS17690 [WP_013154670_1]

94. Cobalt (Co+2) transport via diffusion (extracellular to cytoplasm)
   Co2+ [cytosol] <-> Co2+ [extracellular space]
   Genes: corA [WP_013153032_1]

95. Citrate transport in via Zn complex
   Citrate [extracellular space] + H+ [extracellular space] + Zinc [extracellular space] -> Citrate [cytosol] + H+ [cytosol] + Zinc [cytosol]
   Genes: ACSUPP_RS17690 [WP_013154670_1]

96. Zinc transport out via antiport
   Zinc [cytosol] + H+ [extracellular space] + Potassium [extracellular space] -> H+ [cytosol] + Potassium [cytosol] + Zinc [extracellular space]
   Genes: ACSUPP_RS05340 [WP_013151579_1]

97. Zinc transport via ABC system, EC 3.6.3.5
   ATP [cytosol] + H2O [cytosol] + Zinc [extracellular space] -> ADP [cytosol] + H+ [cytosol] + Phosphate [cytosol] + Zinc [cytosol]
   Genes: (ACSUPP_RS04250 [WP_013151787_1] and ACSUPP_RS04245 [WP_013151788_1]) or (WP_013151576.1 and ACSUPP_RS04250 [WP_013151787_1] and ACSUPP_RS16040 [WP_013155000_1])

98. Copper transport via ABC system, EC 3.6.3.4
   ATP [cytosol] + H2O [cytosol] + Cu2+ [extracellular space] -> ADP [cytosol] + Cu2+ [cytosol] + H+ [cytosol] + Phosphate [cytosol]
   Genes: ACSUPP_RS13910 [WP_013155417_1]

99. Copper export via ATPase, EC 3.6.3.4
   ATP [cytosol] + Cu2+ [cytosol] + H2O [cytosol] -> ADP [cytosol] + H+ [cytosol] + Phosphate [cytosol] + Cu2+ [extracellular space]
   Genes: ACSUPP_RS13910 [WP_013155417_1] or ACSUPP_RS13905 [WP_013155418_1] or WP_013155791.1

Subsystem: Transport